Organism: Escherichia coli O113:H21
Category: Metabolite Pathway / Metabolic
Propagated by homology from SMP0002081

## Description
The salvage of adenine begins with adenine being transporter into the cytosol through a adeP hydrogen symporter. Once in the cytosol adenine is degraded by reacting with a ribose-1-phosphate through an adenosine phosphorylase resulting in the release of a phosphate and adenosine. Adenosine is then deaminated by reacting with water, a hydrogen ion and an adenosine deaminase resulting in the release of an ammonium and a inosine . Inosine then reacts with a phosphate through a inosine phosphorylase resulting in the release of a ribose 1-phosphate and a hypoxanthine. Hypoxanthine reacts with a PRPP through a hypoxanthine phosphoribosyltransferase resulting in the release of a pyrophosphate and a IMP molecule.

## Genes in the diagram
purP, deoD

## Compounds and other labels in the diagram
Adenine; Inosine

## References
PMID 1998686, PMID 9097039, PMID 9278503, PMID 1714590, PMID 7610040, PMID 6396164, PMID 3886014, PMID 6324103, PMID 7686882, PMID 16738553

Pathway: Adenine and Adenosine Salvage I (SMP0508553)